Coenzyme A biosynthesis in Prauserella marina

Class: Cofactor biosynthesis. Proteins placed by automatic annotation (unreviewed entries).

Sub-pathway: CoA from (R)-pantothenate
Step 1 of 5: pantothenate kinase (EC 2.7.1.33). Genes: coaA (SAMN05421630_10392, A0A222VII6), coaX (SAMN05421630_104159, A0A222VWQ3)
  (R)-pantothenate + ATP = (R)-4'-phosphopantothenate + ADP + H(+) [RHEA:16373]
Step 3 of 5: phosphopantothenoylcysteine decarboxylase (EC 4.1.1.36); phosphopantothenate--cysteine ligase (CTP) (EC 6.3.2.5). Genes: coaBC (SAMN05421630_10962, A0A1G6V6T3)
  N-[(R)-4-phosphopantothenoyl]-L-cysteine + H(+) = (R)-4'-phosphopantetheine + CO2 [RHEA:16793]
  (R)-4'-phosphopantothenate + L-cysteine + CTP = N-[(R)-4-phosphopantothenoyl]-L-cysteine + CMP + diphosphate + H(+) [RHEA:19397]
Step 4 of 5: pantetheine-phosphate adenylyltransferase (EC 2.7.7.3). Genes: coaD (SAMN05421630_102327, A0A222VLD9)
  (R)-4'-phosphopantetheine + ATP + H(+) = 3'-dephospho-CoA + diphosphate [RHEA:19801]
Step 5 of 5: dephospho-CoA kinase (EC 2.7.1.24). Genes: coaE (SAMN05421630_112167, A0A222VTC0)
  3'-dephospho-CoA + ATP = ADP + CoA + H(+) [RHEA:18245]
